# Il18rap
Organism: Rattus norvegicus (translated from human by orthology)
Evidence: text mining, prediction, high-throughput screens or automatic expansion of pathway diagrams; not curated as such by hand
Identifier: A0A0G2K2K7

Text-mined or predicted regulation:
- Transcription factors without a cited paper, each regulates transcription of Il18rap: A0A0G2K331, A0A8I6AE94, Zfp644 [ReMap, DoRothEA confidence D]; A0A8I5ZMQ8, A6IHU9, Esr1, Tal1 [PAZAR, DoRothEA confidence D]